ecModel_batch (Yeast-Species-GEMs, ec_Zygosaccharomyces_rouxii_GEM): Biosynthesis of secondary metabolites (part 3 of 6)
Organism: Zygosaccharomyces rouxii
869 reactions and 245 genes.

- 4.9781e-06 prot_C5E4Z1 + pmet_r_0534 -> ADP + D-glucose 6-phosphate + H+ in the cytoplasm. hexokinase (D-glucose:ATP) (No3), encoded by C5E4Z1_ZYGRC.
- H+ + L-gamma-glutamyl phosphate + NADPH -> L-glutamic 5-semialdehyde + NADP(+) + phosphate in the cytoplasm. glutamate-5-semialdehyde dehydrogenase (EC 1.2.1.41), encoded by C5DVA5_ZYGRC.
- GTP + 3 H2O -> 2,5-diamino-4-hydroxy-6-(5-phosphoribosylamino)pyrimidine + diphosphate + formate + 2 H+ in the cytoplasm. GTP cyclohydrolase II (EC 3.5.4.25), encoded by C5E0J0_ZYGRC.
- L-allothreonine -> acetaldehyde + L-glycine in the cytoplasm. L-allo-threonine aldolase (EC 4.1.2.48), encoded by C5DXJ1_ZYGRC.
- (2S,3R)-3-hydroxybutane-1,2,3-tricarboxylic acid -> pyruvate + succinate in the mitochondrion. methylisocitrate lyase (EC 4.1.3.30), encoded by C5DXF8_ZYGRC.
- 2-oxobutanoate + H+ + pyruvate -> (S)-2-acetyl-2-hydroxybutanoate + CO2 in the mitochondrion. 2-aceto-2-hydroxybutanoate synthase (EC 2.2.1.6), encoded by (C5E4D3_ZYGRC and C5E1C9_ZYGRC) or C5E1C9_ZYGRC.
- (S)-2-acetyl-2-hydroxybutanoate [mitochondrion] + H+ [mitochondrion] + NADPH [mitochondrion] + 0.00039683 prot_C5DRF8 [cytoplasm] -> (2R,3R)-2,3-dihydroxy-3-methylpentanoate [mitochondrion] + NADP(+) [mitochondrion]. ketol-acid reductoisomerase (2-aceto-2-hydroxybutanoate) (No1), encoded by C5DRF8_ZYGRC.
- (2R,3R)-2,3-dihydroxy-3-methylpentanoate -> (S)-3-methyl-2-oxopentanoate + H2O in the mitochondrion. dihydroxy-acid dehydratase (2,3-dihydroxy-3-methylpentanoate) (EC 4.2.1.9), encoded by C5E0C7_ZYGRC or C5E0C7_ZYGRC.
- H+ + 2 pyruvate -> 2-acetyllactic acid + CO2 in the mitochondrion. acetolactate synthase (EC 2.2.1.6), encoded by (C5E4D3_ZYGRC and C5E1C9_ZYGRC) or C5E1C9_ZYGRC.
- 2-acetyllactic acid [mitochondrion] + H+ [mitochondrion] + NADPH [mitochondrion] + 0.00039683 prot_C5DRF8 [cytoplasm] -> (R)-2,3-dihydroxy-3-methylbutanoate [mitochondrion] + NADP(+) [mitochondrion]. acetohydroxy acid isomeroreductase (No1), encoded by C5DRF8_ZYGRC.
- (R)-2,3-dihydroxy-3-methylbutanoate -> 3-methyl-2-oxobutanoate + H2O in the mitochondrion. dihydroxy-acid dehydratase (2,3-dihydroxy-3-methylbutanoate) (EC 4.2.1.9), encoded by C5E0C7_ZYGRC or C5E0C7_ZYGRC.
- CoA [mitochondrion] + NAD [mitochondrion] + pyruvate [mitochondrion] + 3.9739e-06 prot_C5DXA8 [cytoplasm] + 3.9739e-06 prot_C5DP81 [cytoplasm] + 3.9739e-06 prot_C5DQ72 [cytoplasm] + 3.9739e-06 prot_C5DSP9 [cytoplasm] -> acetyl-CoA [mitochondrion] + CO2 [mitochondrion] + NADH [mitochondrion]. pyruvate dehydrogenase (No1), encoded by C5DQ72_ZYGRC and C5DSP9_ZYGRC and C5DXA8_ZYGRC and C5DP81_ZYGRC.
- methanethiol + O-acetyl-L-homoserine -> acetate + H+ + L-methionine in the cytoplasm. O-acetylhomoserine (thiol)-lyase (EC 2.5.1.47, 2.5.1.49), encoded by C5E1M5_ZYGRC.
- hydrogen sulfide + O-acetyl-L-homoserine -> acetate + H+ + L-homocysteine in the cytoplasm. O-acetylhomoserine (thiol)-lyase (EC 2.5.1.47, 2.5.1.49), encoded by C5E1M5_ZYGRC.
- 2 6,7-dimethyl-8-(1-D-ribityl)lumazine -> 5-amino-6-(D-ribitylamino)uracil + riboflavin in the cytoplasm. riboflavin synthase (EC 2.5.1.9), encoded by C5DWK3_ZYGRC.
- H+ + NADH + oxygen + squalene -> (S)-2,3-epoxysqualene + H2O + NAD in the endoplasmic reticulum. squalene epoxidase (NAD) (EC 1.14.14.17), encoded by C5DRS7_ZYGRC.
- H+ + NADPH + oxygen + squalene -> (S)-2,3-epoxysqualene + H2O + NADP(+) in the endoplasmic reticulum. squalene epoxidase (NADP) (EC 1.14.14.17), encoded by C5DRS7_ZYGRC.
- isopentenyl diphosphate + pentaprenyl diphosphate -> diphosphate + hexaprenyl diphosphate in the mitochondrion. trans-pentaprenyltranstransferase (EC 2.5.1.-), encoded by C5DPM7_ZYGRC.
- 4-hydroxybenzoate [mitochondrion] + hexaprenyl diphosphate [mitochondrion] + 8.4175e-05 prot_C5DWS7 [cytoplasm] -> 3-hexaprenyl-4-hydroxybenzoic acid [mitochondrion] + diphosphate [mitochondrion]. hydroxybenzoate octaprenyltransferase (No1), encoded by COQ2.
- H2O + palmitoleoyl-CoA(4-) -> CoA + H+ + palmitoleate in the peroxisome. peroxisomal acyl-CoA thioesterase (16:1) (EC 3.1.2.2), encoded by C5E0C2_ZYGRC or ZYRO0F13552g.
- H2O + oleoyl-CoA -> CoA + H+ + oleate in the peroxisome. peroxisomal acyl-CoA thioesterase (18:1) (EC 3.1.2.2), encoded by C5E0C2_ZYGRC or ZYRO0F13552g.
- oxygen + palmitoleoyl-CoA(4-) -> hydrogen peroxide + trans-2,cis-9-hexadecadienoyl-CoA in the peroxisome. acyl-CoA oxidase (palmitoleoyl-CoA) (EC 1.3.3.6), encoded by C5E4S2_ZYGRC.
- oleoyl-CoA + oxygen -> hydrogen peroxide + trans-2,cis-9-octadecadienoyl-CoA in the peroxisome. acyl-CoA oxidase (oleoyl-CoA) (EC 1.3.3.6), encoded by C5E4S2_ZYGRC.
- CoA + acetoacetyl-CoA -> 2 acetyl-CoA in the peroxisome. acetyl-CoA C-acyltransferase (acetyl-CoA) (EC 2.3.1.16), encoded by C5DSG5_ZYGRC.
- CoA + 3-oxohexanoyl-CoA -> acetyl-CoA + butanoyl-CoA in the peroxisome. acetyl-CoA C-acyltransferase (butanoyl-CoA) (EC 2.3.1.16), encoded by C5DSG5_ZYGRC.
- H2O + butanoyl-CoA -> CoA + H+ + butyrate in the peroxisome. peroxisomal acyl-CoA thioesterase (4:0) (EC 3.1.2.2), encoded by C5E0C2_ZYGRC or ZYRO0F13552g.
- oxygen + butanoyl-CoA -> hydrogen peroxide + but-2-enoyl-CoA in the peroxisome. acyl-CoA oxidase (butanoyl-CoA) (EC 1.3.3.6), encoded by C5E4S2_ZYGRC.
- CoA + 3-oxooctanoyl-CoA -> acetyl-CoA + hexanoyl-CoA in the peroxisome. acetyl-CoA C-acyltransferase (hexanoyl-CoA) (EC 2.3.1.16), encoded by C5DSG5_ZYGRC.
- H2O + hexanoyl-CoA -> CoA + H+ + hexanoate in the peroxisome. peroxisomal acyl-CoA thioesterase (6:0) (EC 3.1.2.2), encoded by C5E0C2_ZYGRC or ZYRO0F13552g.
- oxygen + hexanoyl-CoA -> hydrogen peroxide + trans-hex-2-enoyl-CoA in the peroxisome. acyl-CoA oxidase (hexanoyl-CoA) (EC 1.3.3.6), encoded by C5E4S2_ZYGRC.
- CoA + 3-oxoicosanoyl-CoA -> acetyl-CoA + stearoyl-CoA in the peroxisome. acetyl-CoA C-acyltransferase (stearoyl-CoA) (EC 2.3.1.16), encoded by C5DSG5_ZYGRC.
- oxygen + stearoyl-CoA -> hydrogen peroxide + trans-octadec-2-enoyl-CoA in the peroxisome. acyl-CoA oxidase (octadecanoyl-CoA) (EC 1.3.3.6), encoded by C5E4S2_ZYGRC.
- H2O + stearoyl-CoA -> CoA + H+ + stearate in the peroxisome. peroxisomal acyl-CoA thioesterase (EC 3.1.2.2), encoded by C5E0C2_ZYGRC or ZYRO0F13552g.
- CoA + 3-oxodocosanoyl-CoA -> acetyl-CoA + icosanoyl-CoA in the peroxisome. acetyl-CoA C-acyltransferase (icosanoyl-CoA) (EC 2.3.1.16), encoded by C5DSG5_ZYGRC.
- oxygen + icosanoyl-CoA -> hydrogen peroxide + trans-icos-2-enoyl-CoA in the peroxisome. acyl-CoA oxidase (icosanoyl-CoA) (EC 1.3.3.6), encoded by C5E4S2_ZYGRC.
- CoA + 3-oxotetracosanoyl-CoA -> acetyl-CoA + docosanoyl-CoA in the peroxisome. acetyl-CoA C-acyltransferase (docosanoyl-CoA) (EC 2.3.1.16), encoded by C5DSG5_ZYGRC.
- oxygen + docosanoyl-CoA -> hydrogen peroxide + trans-docos-2-enoyl-CoA in the peroxisome. acyl-CoA oxidase (docosanoyl-CoA) (EC 1.3.3.6), encoded by C5E4S2_ZYGRC.
- CoA + 3-oxo-cis-hexadec-9-enoyl-CoA -> acetyl-CoA + cis-tetradec-7-enoyl-CoA in the peroxisome. acetyl-CoA C-acyltransferase (cis-tetradec-7-enoyl-CoA) (EC 2.3.1.16), encoded by C5DSG5_ZYGRC.
- oxygen + cis-tetradec-7-enoyl-CoA -> hydrogen peroxide + trans-2,cis-7-tetradecadienoyl-CoA in the peroxisome. acyl-CoA oxidase (cis-tetradec-7-enoyl-CoA) (EC 1.3.3.6), encoded by C5E4S2_ZYGRC.
- CoA + 3-oxo-cis-tetradec-7-enoyl-CoA -> acetyl-CoA + cis-dodec-5-enoyl-CoA in the peroxisome. acetyl-CoA C-acyltransferase (cis-dodec-5-enoyl-CoA) (EC 2.3.1.16), encoded by C5DSG5_ZYGRC.
- oxygen + cis-dodec-5-enoyl-CoA -> hydrogen peroxide + trans-2,cis-5-dodecadienoyl-CoA in the peroxisome. acyl-CoA oxidase (cis-dodec-5-enoyl-CoA) (EC 1.3.3.6), encoded by C5E4S2_ZYGRC.
- CoA + 3-oxo-cis-dodec-5-enoyl-CoA -> acetyl-CoA + cis-dec-3-enoyl-CoA in the peroxisome. acetyl-CoA C-acyltransferase (cis-dec-3-enoyl-CoA) (EC 2.3.1.16), encoded by C5DSG5_ZYGRC.
- CoA + 3-oxo-cis-octadec-9-enoyl-CoA -> acetyl-CoA + cis-hexadec-7-enoyl-CoA in the peroxisome. acetyl-CoA C-acyltransferase (cis-hexadec-7-enoyl-CoA) (EC 2.3.1.16), encoded by C5DSG5_ZYGRC.
- oxygen + cis-hexadec-7-enoyl-CoA -> hydrogen peroxide + trans-2,cis-7-hexadecadienoyl-CoA in the peroxisome. acyl-CoA oxidase (cis-hexadec-7-enoyl-CoA) (EC 1.3.3.6), encoded by C5E4S2_ZYGRC.
- CoA + 3-oxo-cis-hexadec-7-enoyl-CoA -> acetyl-CoA + cis-tetradec-5-enoyl-CoA in the peroxisome. acetyl-CoA C-acyltransferase (cis-tetradec-5-enoyl-CoA) (EC 2.3.1.16), encoded by C5DSG5_ZYGRC.
- oxygen + cis-tetradec-5-enoyl-CoA -> hydrogen peroxide + trans-2,cis-5-tetradecadienoyl-CoA in the peroxisome. acyl-CoA oxidase (cis-tetradec-5-enoyl-CoA) (EC 1.3.3.6), encoded by C5E4S2_ZYGRC.
- CoA + 3-oxo-cis-tetradec-5-enoyl-CoA -> acetyl-CoA + cis-dodec-3-enoyl-CoA in the peroxisome. acetyl-CoA C-acyltransferase (cis-dodec-3-enoyl-CoA) (EC 2.3.1.16), encoded by C5DSG5_ZYGRC.
- palmitoleoyl-CoA(4-) + glycerol 3-phosphate -> CoA + 1-acyl-sn-glycerol 3-phosphate (16:1) in the endoplasmic reticulum membrane. glycerol-3-phosphate acyltransferase (16:1), ER membrane (EC 2.3.1.15, 2.3.1.42), encoded by C5E052_ZYGRC or C5DSC3_ZYGRC.
- palmitoleoyl-CoA(4-) + 1-acyl-sn-glycerol 3-phosphate (16:1) -> CoA + phosphatidate (1-16:1, 2-16:1) in the endoplasmic reticulum membrane. 1-acyl-sn-glycerol-3-phosphate acyltransferase (1-16:1, 2-16:1), ER membrane (EC 2.3.1.23, 2.3.1.51), encoded by C5DWE7_ZYGRC.
- H2O + phosphatidate (1-16:1, 2-16:1) -> phosphate + diglyceride (1-16:1, 2-16:1) in the endoplasmic reticulum membrane. PA phosphatase (1-16:1, 2-16:1), ER membrane (EC 3.1.3.4), encoded by C5DPZ5_ZYGRC.
- diglyceride (1-16:1, 2-16:1) + CDP-ethanolamine -> H+ + CMP + phosphatidylethanolamine (1-16:1, 2-16:1) in the endoplasmic reticulum membrane. ethanolaminephosphotransferase (1-16:1, 2-16:1), ER membrane (EC 2.7.8.1, 2.7.8.2), encoded by C5DZP8_ZYGRC.
- S-adenosyl-L-methionine + phosphatidylethanolamine (1-16:1, 2-16:1) -> pmet_r_2489 in the endoplasmic reticulum membrane. PE methyltransferase (1-16:1, 2-16:1), ER membrane (arm), encoded by CHO2 or C5DZ83_ZYGRC.
- 9.7012e-06 prot_C5DZU3 [cytoplasm] + pmet_r_2489 [endoplasmic reticulum membrane] -> H+ [endoplasmic reticulum membrane] + S-adenosyl-L-homocysteine [endoplasmic reticulum membrane] + phosphatidyl-N-methylethanolamine (1-16:1, 2-16:1) [endoplasmic reticulum membrane]. PE methyltransferase (1-16:1, 2-16:1), ER membrane (No1), encoded by CHO2.
- S-adenosyl-L-methionine [endoplasmic reticulum membrane] + phosphatidyl-N-methylethanolamine (1-16:1, 2-16:1) [endoplasmic reticulum membrane] + 3.9683e-05 prot_C5DZ83 [cytoplasm] -> H+ [endoplasmic reticulum membrane] + S-adenosyl-L-homocysteine [endoplasmic reticulum membrane] + phosphatidyl-N,N-dimethylethanolamine (1-16:1, 2-16:1) [endoplasmic reticulum membrane]. phosphatidyl-N-methylethanolamine methyltransferase (1-16:1, 2-16:1), ER membrane (No1), encoded by C5DZ83_ZYGRC.
- S-adenosyl-L-methionine [endoplasmic reticulum membrane] + phosphatidyl-N,N-dimethylethanolamine (1-16:1, 2-16:1) [endoplasmic reticulum membrane] + 3.9683e-05 prot_C5DZ83 [cytoplasm] -> H+ [endoplasmic reticulum membrane] + S-adenosyl-L-homocysteine [endoplasmic reticulum membrane] + phosphatidylcholine (1-16:1, 2-16:1) [endoplasmic reticulum membrane]. phosphatidyl-N,N-dimethylethanolamine methyltransferase (1-16:1, 2-16:1), ER membrane (No1), encoded by C5DZ83_ZYGRC.
- 3.9683e-05 prot_C5DZ83 [cytoplasm] + pmet_r_2489 [endoplasmic reticulum membrane] -> H+ [endoplasmic reticulum membrane] + S-adenosyl-L-homocysteine [endoplasmic reticulum membrane] + phosphatidyl-N-methylethanolamine (1-16:1, 2-16:1) [endoplasmic reticulum membrane]. PE methyltransferase (1-16:1, 2-16:1), ER membrane (No2), encoded by C5DZ83_ZYGRC.
- diglyceride (1-16:1, 2-16:1) + CDP-choline -> H+ + CMP + phosphatidylcholine (1-16:1, 2-16:1) in the endoplasmic reticulum membrane. cholinephosphotransferase (1-16:1, 2-16:1), ER membrane (EC 2.7.8.1, 2.7.8.2), encoded by C5DZP8_ZYGRC.
- H+ + phosphatidate (1-16:1, 2-16:1) + CTP -> diphosphate + CDP-diacylglycerol (1-16:1, 2-16:1) in the endoplasmic reticulum membrane. CDP-diacylglycerol synthase (1-16:1, 2-16:1), ER membrane (EC 2.7.7.41), encoded by C5DPJ6_ZYGRC.
- diphosphate + CDP-diacylglycerol (1-16:1, 2-16:1) -> H+ + phosphatidate (1-16:1, 2-16:1) + CTP in the endoplasmic reticulum membrane. CDP-diacylglycerol synthase (1-16:1, 2-16:1), ER membrane (reversible) (EC 2.7.7.41), encoded by C5DPJ6_ZYGRC.
- H+ + phosphatidate (1-16:0, 2-16:1) + CTP -> diphosphate + CDP-diacylglycerol (1-16:0, 2-16:1) in the endoplasmic reticulum membrane. CDP-diacylglycerol synthase (1-16:0, 2-16:1), ER membrane (EC 2.7.7.41), encoded by C5DPJ6_ZYGRC.
- diphosphate + CDP-diacylglycerol (1-16:0, 2-16:1) -> H+ + phosphatidate (1-16:0, 2-16:1) + CTP in the endoplasmic reticulum membrane. CDP-diacylglycerol synthase (1-16:0, 2-16:1), ER membrane (reversible) (EC 2.7.7.41), encoded by C5DPJ6_ZYGRC.
- H2O + phosphatidate (1-16:0, 2-16:1) -> phosphate + diglyceride (1-16:0, 2-16:1) in the endoplasmic reticulum membrane. PA phosphatase (1-16:0, 2-16:1), ER membrane (EC 3.1.3.4), encoded by C5DPZ5_ZYGRC.
- diglyceride (1-16:0, 2-16:1) + CDP-ethanolamine -> H+ + CMP + phosphatidylethanolamine (1-16:0, 2-16:1) in the endoplasmic reticulum membrane. ethanolaminephosphotransferase (1-16:0, 2-16:1), ER membrane (EC 2.7.8.1, 2.7.8.2), encoded by C5DZP8_ZYGRC.
- phosphatidylethanolamine (1-16:0, 2-16:1) + S-adenosyl-L-methionine -> pmet_r_2488 in the endoplasmic reticulum membrane. PE methyltransferase (1-16:0, 2-16:1), ER membrane (arm), encoded by CHO2 or C5DZ83_ZYGRC.
- pmet_r_2488 [endoplasmic reticulum membrane] + 9.7012e-06 prot_C5DZU3 [cytoplasm] -> H+ [endoplasmic reticulum membrane] + S-adenosyl-L-homocysteine [endoplasmic reticulum membrane] + phosphatidyl-N-methylethanolamine (1-16:0, 2-16:1) [endoplasmic reticulum membrane]. PE methyltransferase (1-16:0, 2-16:1), ER membrane (No1), encoded by CHO2.
- S-adenosyl-L-methionine [endoplasmic reticulum membrane] + phosphatidyl-N-methylethanolamine (1-16:0, 2-16:1) [endoplasmic reticulum membrane] + 3.9683e-05 prot_C5DZ83 [cytoplasm] -> H+ [endoplasmic reticulum membrane] + S-adenosyl-L-homocysteine [endoplasmic reticulum membrane] + phosphatidyl-N,N-dimethylethanolamine (1-16:0, 2-16:1) [endoplasmic reticulum membrane]. phosphatidyl-N-methylethanolamine methyltransferase (1-16:0, 2-16:1), ER membrane (No1), encoded by C5DZ83_ZYGRC.
- S-adenosyl-L-methionine [endoplasmic reticulum membrane] + phosphatidyl-N,N-dimethylethanolamine (1-16:0, 2-16:1) [endoplasmic reticulum membrane] + 3.9683e-05 prot_C5DZ83 [cytoplasm] -> H+ [endoplasmic reticulum membrane] + S-adenosyl-L-homocysteine [endoplasmic reticulum membrane] + phosphatidylcholine (1-16:0, 2-16:1) [endoplasmic reticulum membrane]. phosphatidyl-N,N-dimethylethanolamine methyltransferase (1-16:0, 2-16:1), ER membrane (No1), encoded by C5DZ83_ZYGRC.
- pmet_r_2488 [endoplasmic reticulum membrane] + 3.9683e-05 prot_C5DZ83 [cytoplasm] -> H+ [endoplasmic reticulum membrane] + S-adenosyl-L-homocysteine [endoplasmic reticulum membrane] + phosphatidyl-N-methylethanolamine (1-16:0, 2-16:1) [endoplasmic reticulum membrane]. PE methyltransferase (1-16:0, 2-16:1), ER membrane (No2), encoded by C5DZ83_ZYGRC.
- diglyceride (1-16:0, 2-16:1) + CDP-choline -> H+ + CMP + phosphatidylcholine (1-16:0, 2-16:1) in the endoplasmic reticulum membrane. cholinephosphotransferase (1-16:0, 2-16:1), ER membrane (EC 2.7.8.1, 2.7.8.2), encoded by C5DZP8_ZYGRC.
- H+ + phosphatidate (1-18:0, 2-16:1) + CTP -> diphosphate + CDP-diacylglycerol (1-18:0, 2-16:1) in the endoplasmic reticulum membrane. CDP-diacylglycerol synthase (1-18:0, 2-16:1), ER membrane (EC 2.7.7.41), encoded by C5DPJ6_ZYGRC.
- diphosphate + CDP-diacylglycerol (1-18:0, 2-16:1) -> H+ + phosphatidate (1-18:0, 2-16:1) + CTP in the endoplasmic reticulum membrane. CDP-diacylglycerol synthase (1-18:0, 2-16:1), ER membrane (reversible) (EC 2.7.7.41), encoded by C5DPJ6_ZYGRC.
- H2O + phosphatidate (1-18:0, 2-16:1) -> phosphate + diglyceride (1-18:0, 2-16:1) in the endoplasmic reticulum membrane. PA phosphatase (1-18:0, 2-16:1), ER membrane (EC 3.1.3.4), encoded by C5DPZ5_ZYGRC.
- diglyceride (1-18:0, 2-16:1) + CDP-ethanolamine -> H+ + CMP + phosphatidylethanolamine (1-18:0, 2-16:1) in the endoplasmic reticulum membrane. ethanolaminephosphotransferase (1-18:0, 2-16:1), ER membrane (EC 2.7.8.1, 2.7.8.2), encoded by C5DZP8_ZYGRC.
- S-adenosyl-L-methionine + phosphatidylethanolamine (1-18:0, 2-16:1) -> pmet_r_2490 in the endoplasmic reticulum membrane. PE methyltransferase (1-18:0, 2-16:1), ER membrane (arm), encoded by CHO2 or C5DZ83_ZYGRC.
- 9.7012e-06 prot_C5DZU3 [cytoplasm] + pmet_r_2490 [endoplasmic reticulum membrane] -> H+ [endoplasmic reticulum membrane] + S-adenosyl-L-homocysteine [endoplasmic reticulum membrane] + phosphatidyl-N-methylethanolamine (1-18:0, 2-16:1) [endoplasmic reticulum membrane]. PE methyltransferase (1-18:0, 2-16:1), ER membrane (No1), encoded by CHO2.
- S-adenosyl-L-methionine [endoplasmic reticulum membrane] + phosphatidyl-N-methylethanolamine (1-18:0, 2-16:1) [endoplasmic reticulum membrane] + 3.9683e-05 prot_C5DZ83 [cytoplasm] -> H+ [endoplasmic reticulum membrane] + S-adenosyl-L-homocysteine [endoplasmic reticulum membrane] + phosphatidyl-N,N-dimethylethanolamine (1-18:0, 2-16:1) [endoplasmic reticulum membrane]. phosphatidyl-N-methylethanolamine methyltransferase (1-18:0, 2-16:1), ER membrane (No1), encoded by C5DZ83_ZYGRC.
- S-adenosyl-L-methionine [endoplasmic reticulum membrane] + phosphatidyl-N,N-dimethylethanolamine (1-18:0, 2-16:1) [endoplasmic reticulum membrane] + 3.9683e-05 prot_C5DZ83 [cytoplasm] -> H+ [endoplasmic reticulum membrane] + S-adenosyl-L-homocysteine [endoplasmic reticulum membrane] + phosphatidylcholine (1-18:0, 2-16:1) [endoplasmic reticulum membrane]. phosphatidyl-N,N-dimethylethanolamine methyltransferase (1-18:0, 2-16:1), ER membrane (No1), encoded by C5DZ83_ZYGRC.
- 3.9683e-05 prot_C5DZ83 [cytoplasm] + pmet_r_2490 [endoplasmic reticulum membrane] -> H+ [endoplasmic reticulum membrane] + S-adenosyl-L-homocysteine [endoplasmic reticulum membrane] + phosphatidyl-N-methylethanolamine (1-18:0, 2-16:1) [endoplasmic reticulum membrane]. PE methyltransferase (1-18:0, 2-16:1), ER membrane (No2), encoded by C5DZ83_ZYGRC.
- diglyceride (1-18:0, 2-16:1) + CDP-choline -> H+ + CMP + phosphatidylcholine (1-18:0, 2-16:1) in the endoplasmic reticulum membrane. cholinephosphotransferase (1-18:0, 2-16:1), ER membrane (EC 2.7.8.1, 2.7.8.2), encoded by C5DZP8_ZYGRC.
- H+ + phosphatidate (1-18:1, 2-16:1) + CTP -> diphosphate + CDP-diacylglycerol (1-18:1, 2-16:1) in the endoplasmic reticulum membrane. CDP-diacylglycerol synthase (1-18:1, 2-16:1), ER membrane (EC 2.7.7.41), encoded by C5DPJ6_ZYGRC.
- diphosphate + CDP-diacylglycerol (1-18:1, 2-16:1) -> H+ + phosphatidate (1-18:1, 2-16:1) + CTP in the endoplasmic reticulum membrane. CDP-diacylglycerol synthase (1-18:1, 2-16:1), ER membrane (reversible) (EC 2.7.7.41), encoded by C5DPJ6_ZYGRC.
- H2O + phosphatidate (1-18:1, 2-16:1) -> phosphate + diglyceride (1-18:1, 2-16:1) in the endoplasmic reticulum membrane. PA phosphatase (1-18:1, 2-16:1), ER membrane (EC 3.1.3.4), encoded by C5DPZ5_ZYGRC.
- diglyceride (1-18:1, 2-16:1) + CDP-ethanolamine -> H+ + CMP + phosphatidylethanolamine (1-18:1, 2-16:1) in the endoplasmic reticulum membrane. ethanolaminephosphotransferase (1-18:1, 2-16:1), ER membrane (EC 2.7.8.1, 2.7.8.2), encoded by C5DZP8_ZYGRC.
- S-adenosyl-L-methionine + phosphatidylethanolamine (1-18:1, 2-16:1) -> pmet_r_2491 in the endoplasmic reticulum membrane. PE methyltransferase (1-18:1, 2-16:1), ER membrane (arm), encoded by CHO2 or C5DZ83_ZYGRC.
- 9.7012e-06 prot_C5DZU3 [cytoplasm] + pmet_r_2491 [endoplasmic reticulum membrane] -> H+ [endoplasmic reticulum membrane] + S-adenosyl-L-homocysteine [endoplasmic reticulum membrane] + phosphatidyl-N-methylethanolamine (1-18:1, 2-16:1) [endoplasmic reticulum membrane]. PE methyltransferase (1-18:1, 2-16:1), ER membrane (No1), encoded by CHO2.
- S-adenosyl-L-methionine [endoplasmic reticulum membrane] + phosphatidyl-N-methylethanolamine (1-18:1, 2-16:1) [endoplasmic reticulum membrane] + 3.9683e-05 prot_C5DZ83 [cytoplasm] -> H+ [endoplasmic reticulum membrane] + S-adenosyl-L-homocysteine [endoplasmic reticulum membrane] + phosphatidyl-N,N-dimethylethanolamine (1-18:1, 2-16:1) [endoplasmic reticulum membrane]. phosphatidyl-N-methylethanolamine methyltransferase (1-18:1, 2-16:1), ER membrane (No1), encoded by C5DZ83_ZYGRC.
- S-adenosyl-L-methionine [endoplasmic reticulum membrane] + phosphatidyl-N,N-dimethylethanolamine (1-18:1, 2-16:1) [endoplasmic reticulum membrane] + 3.9683e-05 prot_C5DZ83 [cytoplasm] -> H+ [endoplasmic reticulum membrane] + S-adenosyl-L-homocysteine [endoplasmic reticulum membrane] + phosphatidylcholine (1-18:1, 2-16:1) [endoplasmic reticulum membrane]. phosphatidyl-N,N-dimethylethanolamine methyltransferase (1-18:1, 2-16:1), ER membrane (No1), encoded by C5DZ83_ZYGRC.
- 3.9683e-05 prot_C5DZ83 [cytoplasm] + pmet_r_2491 [endoplasmic reticulum membrane] -> H+ [endoplasmic reticulum membrane] + S-adenosyl-L-homocysteine [endoplasmic reticulum membrane] + phosphatidyl-N-methylethanolamine (1-18:1, 2-16:1) [endoplasmic reticulum membrane]. PE methyltransferase (1-18:1, 2-16:1), ER membrane (No2), encoded by C5DZ83_ZYGRC.
- diglyceride (1-18:1, 2-16:1) + CDP-choline -> H+ + CMP + phosphatidylcholine (1-18:1, 2-16:1) in the endoplasmic reticulum membrane. cholinephosphotransferase (1-18:1, 2-16:1), ER membrane (EC 2.7.8.1, 2.7.8.2), encoded by C5DZP8_ZYGRC.
- H+ + phosphatidate (1-16:0, 2-18:1) + CTP -> diphosphate + CDP-diacylglycerol (1-16:0, 2-18:1) in the endoplasmic reticulum membrane. CDP-diacylglycerol synthase (1-16:0, 2-18:1), ER membrane (EC 2.7.7.41), encoded by C5DPJ6_ZYGRC.
- diphosphate + CDP-diacylglycerol (1-16:0, 2-18:1) -> H+ + phosphatidate (1-16:0, 2-18:1) + CTP in the endoplasmic reticulum membrane. CDP-diacylglycerol synthase (1-16:0, 2-18:1), ER membrane (reversible) (EC 2.7.7.41), encoded by C5DPJ6_ZYGRC.
- H2O + phosphatidate (1-16:0, 2-18:1) -> phosphate + diglyceride (1-16:0, 2-18:1) in the endoplasmic reticulum membrane. PA phosphatase (1-16:0, 2-18:1), ER membrane (EC 3.1.3.4), encoded by C5DPZ5_ZYGRC.
- diglyceride (1-16:0, 2-18:1) + CDP-ethanolamine -> H+ + CMP + phosphatidylethanolamine (1-16:0, 2-18:1) in the endoplasmic reticulum membrane. ethanolaminephosphotransferase (1-16:0, 2-18:1), ER membrane (EC 2.7.8.1, 2.7.8.2), encoded by C5DZP8_ZYGRC.
- S-adenosyl-L-methionine + phosphatidylethanolamine (1-16:0, 2-18:1) -> pmet_r_2492 in the endoplasmic reticulum membrane. PE methyltransferase (1-16:0, 2-18:1), ER membrane (arm), encoded by CHO2 or C5DZ83_ZYGRC.
- 9.7012e-06 prot_C5DZU3 [cytoplasm] + pmet_r_2492 [endoplasmic reticulum membrane] -> H+ [endoplasmic reticulum membrane] + S-adenosyl-L-homocysteine [endoplasmic reticulum membrane] + phosphatidyl-N-methylethanolamine (1-16:0, 2-18:1) [endoplasmic reticulum membrane]. PE methyltransferase (1-16:0, 2-18:1), ER membrane (No1), encoded by CHO2.
- S-adenosyl-L-methionine [endoplasmic reticulum membrane] + phosphatidyl-N-methylethanolamine (1-16:0, 2-18:1) [endoplasmic reticulum membrane] + 3.9683e-05 prot_C5DZ83 [cytoplasm] -> H+ [endoplasmic reticulum membrane] + S-adenosyl-L-homocysteine [endoplasmic reticulum membrane] + phosphatidyl-N,N-dimethylethanolamine (1-16:0, 2-18:1) [endoplasmic reticulum membrane]. phosphatidyl-N-methylethanolamine methyltransferase (1-16:0, 2-18:1), ER membrane (No1), encoded by C5DZ83_ZYGRC.
- S-adenosyl-L-methionine [endoplasmic reticulum membrane] + phosphatidyl-N,N-dimethylethanolamine (1-16:0, 2-18:1) [endoplasmic reticulum membrane] + 3.9683e-05 prot_C5DZ83 [cytoplasm] -> H+ [endoplasmic reticulum membrane] + S-adenosyl-L-homocysteine [endoplasmic reticulum membrane] + phosphatidylcholine (1-16:0, 2-18:1) [endoplasmic reticulum membrane]. phosphatidyl-N,N-dimethylethanolamine methyltransferase (1-16:0, 2-18:1), ER membrane (No1), encoded by C5DZ83_ZYGRC.
- 3.9683e-05 prot_C5DZ83 [cytoplasm] + pmet_r_2492 [endoplasmic reticulum membrane] -> H+ [endoplasmic reticulum membrane] + S-adenosyl-L-homocysteine [endoplasmic reticulum membrane] + phosphatidyl-N-methylethanolamine (1-16:0, 2-18:1) [endoplasmic reticulum membrane]. PE methyltransferase (1-16:0, 2-18:1), ER membrane (No2), encoded by C5DZ83_ZYGRC.
- diglyceride (1-16:0, 2-18:1) + CDP-choline -> H+ + CMP + phosphatidylcholine (1-16:0, 2-18:1) in the endoplasmic reticulum membrane. cholinephosphotransferase (1-16:0, 2-18:1), ER membrane (EC 2.7.8.1, 2.7.8.2), encoded by C5DZP8_ZYGRC.
- H+ + phosphatidate (1-16:1, 2-18:1) + CTP -> diphosphate + CDP-diacylglycerol (1-16:1, 2-18:1) in the endoplasmic reticulum membrane. CDP-diacylglycerol synthase (1-16:1, 2-18:1), ER membrane (EC 2.7.7.41), encoded by C5DPJ6_ZYGRC.
- diphosphate + CDP-diacylglycerol (1-16:1, 2-18:1) -> H+ + phosphatidate (1-16:1, 2-18:1) + CTP in the endoplasmic reticulum membrane. CDP-diacylglycerol synthase (1-16:1, 2-18:1), ER membrane (reversible) (EC 2.7.7.41), encoded by C5DPJ6_ZYGRC.
- H2O + phosphatidate (1-16:1, 2-18:1) -> phosphate + diglyceride (1-16:1, 2-18:1) in the endoplasmic reticulum membrane. PA phosphatase (1-16:1, 2-18:1), ER membrane (EC 3.1.3.4), encoded by C5DPZ5_ZYGRC.
- diglyceride (1-16:1, 2-18:1) + CDP-ethanolamine -> H+ + CMP + phosphatidylethanolamine (1-16:1, 2-18:1) in the endoplasmic reticulum membrane. ethanolaminephosphotransferase (1-16:1, 2-18:1), ER membrane (EC 2.7.8.1, 2.7.8.2), encoded by C5DZP8_ZYGRC.
- S-adenosyl-L-methionine + phosphatidylethanolamine (1-16:1, 2-18:1) -> pmet_r_2493 in the endoplasmic reticulum membrane. PE methyltransferase (1-16:1, 2-18:1), ER membrane (arm), encoded by CHO2 or C5DZ83_ZYGRC.
- 9.7012e-06 prot_C5DZU3 [cytoplasm] + pmet_r_2493 [endoplasmic reticulum membrane] -> H+ [endoplasmic reticulum membrane] + S-adenosyl-L-homocysteine [endoplasmic reticulum membrane] + phosphatidyl-N-methylethanolamine (1-16:1, 2-18:1) [endoplasmic reticulum membrane]. PE methyltransferase (1-16:1, 2-18:1), ER membrane (No1), encoded by CHO2.
- S-adenosyl-L-methionine [endoplasmic reticulum membrane] + phosphatidyl-N-methylethanolamine (1-16:1, 2-18:1) [endoplasmic reticulum membrane] + 3.9683e-05 prot_C5DZ83 [cytoplasm] -> H+ [endoplasmic reticulum membrane] + S-adenosyl-L-homocysteine [endoplasmic reticulum membrane] + phosphatidyl-N,N-dimethylethanolamine (1-16:1, 2-18:1) [endoplasmic reticulum membrane]. phosphatidyl-N-methylethanolamine methyltransferase (1-16:1, 2-18:1), ER membrane (No1), encoded by C5DZ83_ZYGRC.
- S-adenosyl-L-methionine [endoplasmic reticulum membrane] + phosphatidyl-N,N-dimethylethanolamine (1-16:1, 2-18:1) [endoplasmic reticulum membrane] + 3.9683e-05 prot_C5DZ83 [cytoplasm] -> H+ [endoplasmic reticulum membrane] + S-adenosyl-L-homocysteine [endoplasmic reticulum membrane] + phosphatidylcholine (1-16:1, 2-18:1) [endoplasmic reticulum membrane]. phosphatidyl-N,N-dimethylethanolamine methyltransferase (1-16:1, 2-18:1), ER membrane (No1), encoded by C5DZ83_ZYGRC.
- 3.9683e-05 prot_C5DZ83 [cytoplasm] + pmet_r_2493 [endoplasmic reticulum membrane] -> H+ [endoplasmic reticulum membrane] + S-adenosyl-L-homocysteine [endoplasmic reticulum membrane] + phosphatidyl-N-methylethanolamine (1-16:1, 2-18:1) [endoplasmic reticulum membrane]. PE methyltransferase (1-16:1, 2-18:1), ER membrane (No2), encoded by C5DZ83_ZYGRC.
- diglyceride (1-16:1, 2-18:1) + CDP-choline -> H+ + CMP + phosphatidylcholine (1-16:1, 2-18:1) in the endoplasmic reticulum membrane. cholinephosphotransferase (1-16:1, 2-18:1), ER membrane (EC 2.7.8.1, 2.7.8.2), encoded by C5DZP8_ZYGRC.
- H+ + phosphatidate (1-18:0, 2-18:1) + CTP -> diphosphate + CDP-diacylglycerol (1-18:0, 2-18:1) in the endoplasmic reticulum membrane. CDP-diacylglycerol synthase (1-18:0, 2-18:1), ER membrane (EC 2.7.7.41), encoded by C5DPJ6_ZYGRC.
- diphosphate + CDP-diacylglycerol (1-18:0, 2-18:1) -> H+ + phosphatidate (1-18:0, 2-18:1) + CTP in the endoplasmic reticulum membrane. CDP-diacylglycerol synthase (1-18:0, 2-18:1), ER membrane (reversible) (EC 2.7.7.41), encoded by C5DPJ6_ZYGRC.
- H2O + phosphatidate (1-18:0, 2-18:1) -> phosphate + diglyceride (1-18:0, 2-18:1) in the endoplasmic reticulum membrane. PA phosphatase (1-18:0, 2-18:1), ER membrane (EC 3.1.3.4), encoded by C5DPZ5_ZYGRC.
- diglyceride (1-18:0, 2-18:1) + CDP-ethanolamine -> H+ + CMP + phosphatidylethanolamine (1-18:0, 2-18:1) in the endoplasmic reticulum membrane. ethanolaminephosphotransferase (1-18:0, 2-18:1), ER membrane (EC 2.7.8.1, 2.7.8.2), encoded by C5DZP8_ZYGRC.
- S-adenosyl-L-methionine + phosphatidylethanolamine (1-18:0, 2-18:1) -> pmet_r_2494 in the endoplasmic reticulum membrane. PE methyltransferase (1-18:0, 2-18:1), ER membrane (arm), encoded by CHO2 or C5DZ83_ZYGRC.
- 9.7012e-06 prot_C5DZU3 [cytoplasm] + pmet_r_2494 [endoplasmic reticulum membrane] -> H+ [endoplasmic reticulum membrane] + S-adenosyl-L-homocysteine [endoplasmic reticulum membrane] + phosphatidyl-N-methylethanolamine (1-18:0, 2-18:1) [endoplasmic reticulum membrane]. PE methyltransferase (1-18:0, 2-18:1), ER membrane (No1), encoded by CHO2.
- S-adenosyl-L-methionine [endoplasmic reticulum membrane] + phosphatidyl-N-methylethanolamine (1-18:0, 2-18:1) [endoplasmic reticulum membrane] + 3.9683e-05 prot_C5DZ83 [cytoplasm] -> H+ [endoplasmic reticulum membrane] + S-adenosyl-L-homocysteine [endoplasmic reticulum membrane] + phosphatidyl-N,N-dimethylethanolamine (1-18:0, 2-18:1) [endoplasmic reticulum membrane]. phosphatidyl-N-methylethanolamine methyltransferase (1-18:0, 2-18:1), ER membrane (No1), encoded by C5DZ83_ZYGRC.
- S-adenosyl-L-methionine [endoplasmic reticulum membrane] + phosphatidyl-N,N-dimethylethanolamine (1-18:0, 2-18:1) [endoplasmic reticulum membrane] + 3.9683e-05 prot_C5DZ83 [cytoplasm] -> H+ [endoplasmic reticulum membrane] + S-adenosyl-L-homocysteine [endoplasmic reticulum membrane] + phosphatidylcholine (1-18:0, 2-18:1) [endoplasmic reticulum membrane]. phosphatidyl-N,N-dimethylethanolamine methyltransferase (1-18:0, 2-18:1), ER membrane (No1), encoded by C5DZ83_ZYGRC.
- 3.9683e-05 prot_C5DZ83 [cytoplasm] + pmet_r_2494 [endoplasmic reticulum membrane] -> H+ [endoplasmic reticulum membrane] + S-adenosyl-L-homocysteine [endoplasmic reticulum membrane] + phosphatidyl-N-methylethanolamine (1-18:0, 2-18:1) [endoplasmic reticulum membrane]. PE methyltransferase (1-18:0, 2-18:1), ER membrane (No2), encoded by C5DZ83_ZYGRC.
- diglyceride (1-18:0, 2-18:1) + CDP-choline -> H+ + CMP + phosphatidylcholine (1-18:0, 2-18:1) in the endoplasmic reticulum membrane. cholinephosphotransferase (1-18:0, 2-18:1), ER membrane (EC 2.7.8.1, 2.7.8.2), encoded by C5DZP8_ZYGRC.
- H+ + phosphatidate (1-18:1, 2-18:1) + CTP -> diphosphate + CDP-diacylglycerol (1-18:1, 2-18:1) in the endoplasmic reticulum membrane. CDP-diacylglycerol synthase (1-18:1, 2-18:1), ER membrane (EC 2.7.7.41), encoded by C5DPJ6_ZYGRC.
- diphosphate + CDP-diacylglycerol (1-18:1, 2-18:1) -> H+ + phosphatidate (1-18:1, 2-18:1) + CTP in the endoplasmic reticulum membrane. CDP-diacylglycerol synthase (1-18:1, 2-18:1), ER membrane (reversible) (EC 2.7.7.41), encoded by C5DPJ6_ZYGRC.
- H2O + phosphatidate (1-18:1, 2-18:1) -> phosphate + diglyceride (1-18:1, 2-18:1) in the endoplasmic reticulum membrane. PA phosphatase (1-18:1, 2-18:1), ER membrane (EC 3.1.3.4), encoded by C5DPZ5_ZYGRC.
- diglyceride (1-18:1, 2-18:1) + CDP-ethanolamine -> H+ + CMP + phosphatidylethanolamine (1-18:1, 2-18:1) in the endoplasmic reticulum membrane. ethanolaminephosphotransferase (1-18:1, 2-18:1), ER membrane (EC 2.7.8.1, 2.7.8.2), encoded by C5DZP8_ZYGRC.
- S-adenosyl-L-methionine + phosphatidylethanolamine (1-18:1, 2-18:1) -> pmet_r_2495 in the endoplasmic reticulum membrane. PE methyltransferase (1-18:1, 2-18:1), ER membrane (arm), encoded by CHO2 or C5DZ83_ZYGRC.
- 9.7012e-06 prot_C5DZU3 [cytoplasm] + pmet_r_2495 [endoplasmic reticulum membrane] -> H+ [endoplasmic reticulum membrane] + S-adenosyl-L-homocysteine [endoplasmic reticulum membrane] + phosphatidyl-N-methylethanolamine (1-18:1, 2-18:1) [endoplasmic reticulum membrane]. PE methyltransferase (1-18:1, 2-18:1), ER membrane (No1), encoded by CHO2.
- S-adenosyl-L-methionine [endoplasmic reticulum membrane] + phosphatidyl-N-methylethanolamine (1-18:1, 2-18:1) [endoplasmic reticulum membrane] + 3.9683e-05 prot_C5DZ83 [cytoplasm] -> H+ [endoplasmic reticulum membrane] + S-adenosyl-L-homocysteine [endoplasmic reticulum membrane] + phosphatidyl-N,N-dimethylethanolamine (1-18:1, 2-18:1) [endoplasmic reticulum membrane]. phosphatidyl-N-methylethanolamine methyltransferase (1-18:1, 2-18:1), ER membrane (No1), encoded by C5DZ83_ZYGRC.